One subsystem of EMBL GEMs Salibacterium qingdaonense CGMCC 1 6134, a genome-scale metabolic model of Salibacterium qingdaonense CGMCC 1 6134: 16 reactions and 14 genes.
The model file names no subsystems; reactions are grouped by the subsystem or pathway that their identifiers have in BiGG, VMH, KEGG or MetaCyc, so a group may be only a fragment of its pathway.

- H2O + Nicotinamide adenine dinucleotide + Propanal → 2 H+ + Nicotinamide adenine dinucleotide - reduced + Propionate (n-C3:0) in the cytosol. Aldehyde dehydrogenase  propanal  NAD, encoded by WP_090925384.1 or WP_090926230.1.
- H2O + Nicotinamide adenine dinucleotide + Aminoacetaldehyde → Glycine + H+ + Nicotinamide adenine dinucleotide - reduced in the cytosol. Aldehyde dehydrogenase  aminoacetaldehyde  NAD, encoded by WP_090925384.1 or WP_090926230.1.
- L-Arabinose + H+ + Nicotinamide adenine dinucleotide phosphate - reduced ⇌ Nicotinamide adenine dinucleotide phosphate + L Arabinitol in the cytosol. Arabinose reductase (EC 1.1.1.2, 1.1.1.21), encoded by WP_090928835.1.
- H2O + Cellobiose → 2 D-Glucose in the extracellular space. Beta glucosidase  cellobiose (EC 3.2.1.21, 3.2.1.74), encoded by WP_090927805.1.
- H2O + Alpha Methyl D glucoside → D-Glucose + Methanol in the extracellular space. Beta glucosidase  methyl alpha D glucoside (EC 3.2.1.21), encoded by WP_090927805.1.
- H2O + Beta Methylglucoside → D-Glucose + Methanol in the extracellular space. Beta glucosidase (EC 3.2.1.21), encoded by WP_090927805.1.
- H2O + Formamide → Formate + Ammonium in the cytosol. FORAMD (EC 3.5.1.49), encoded by WP_090929100.1.
- D Galactarate → H2O + 5 Dehydro 4 deoxy D glucarate in the cytosol. Galactarate dehydratase (EC 4.2.1.42), encoded by WP_090927438.1.
- 5 Dehydro 4 deoxy D glucarate → Pyruvate + 2 Hydroxy 3 oxopropanoate in the cytosol. 5 dehydro 4 deoxyglucarate aldolase (EC 4.1.2.20), no gene assigned.
- (R)-Glycerate + Nicotinamide adenine dinucleotide ⇌ H+ + Nicotinamide adenine dinucleotide - reduced + 2 Hydroxy 3 oxopropanoate in the cytosol. 2 hydroxy 3 oxopropionate reductase  NAD (EC 1.1.1, 1.1.1.60), encoded by WP_090926943.1.
- ATP + D Gluconate → 6-Phospho-D-gluconate + ADP + H+ in the cytosol. Gluconokinase (EC 2.7.1.12), encoded by WP_090925153.1.
- ATP + 2-Inosose → ADP + Dihydroxyacetone phosphate + 2 H+ + Malonate semialdehyde in the cytosol. Inositol catabolic reactions  lumped, no gene assigned.
- 3 H2O + Alpha L Arabinan → 3 L-Arabinose in the extracellular space. Alpha N arabinofuranosidase, encoded by WP_090925276.1 or WP_090926671.1.
- 2-Methylcitrate ⇌ Methylisocitrate in the cytosol. Methyl cis aconitase, no gene assigned.
- H2O + Salicin 6-phosphate → D-Glucose 6-phosphate + 2 Hydroxymethyl phenol in the cytosol. Salicin 6 phosphate glucohydrolase (EC 3.2.1.86), encoded by WP_090925002.1.
- Flavin adenine dinucleotide reduced [cytosol] + 2 H+ [extracellular space] + Menaquinone 7 [cytosol] → Flavin adenine dinucleotide oxidized [cytosol] + 2 H+ [cytosol] + Menaquinol 7 [cytosol]. Succinate dehydrogenase, encoded by WP_090928644.1 and WP_090928647.1 and WP_090928649.1.

Genes: WP_090925384.1, WP_090926230.1, WP_090928835.1, WP_090927805.1, WP_090929100.1, WP_090927438.1, WP_090925153.1, WP_090926943.1, WP_090925276.1, WP_090926671.1, WP_090925002.1, WP_090928644.1, WP_090928647.1, WP_090928649.1

Subsystem: Carbohydrates and related molecules